One subsystem of Gut microbiome atlas model msp_0224, a genome-scale metabolic model of Prevotella copri 2 (metagenomic species pangenome msp_0224): 5 reactions.
The model file names no subsystems; reactions are grouped by the subsystem or pathway that their identifiers have in BiGG, VMH, KEGG or MetaCyc, so a group may be only a fragment of its pathway.

1. gamma-Amino-gamma-cyanobutanoate aminohydrolase, EC 3.5.5.1
   NH3 + L-Glutamate → 2 H2O + H+ + 4-Amino-4-cyanobutanoic acid  (cytosol)

2. amygdalin beta-glucosidase, EC 3.2.1.117
   H2O + (R)-Amygdalin → D-Glucose + (R)-Prunasin  (cytosol)

3. (R)-Prunasin beta-D-glucohydrolase, EC 3.2.1.118
   H2O + (R)-Prunasin → D-Glucose + Mandelonitrile  (cytosol)

4. alpha-Aminopropiononitrile aminohydrolase, EC 3.5.5.1
   NH3 + Alanine → 2 H2O + H+ + alpha-Aminopropiononitrile  (cytosol)

5. nitrilase, EC 3.5.5.1
   NH3 + L-Alanine → 2 H2O + H+ + alpha-Aminopropiononitrile  (cytosol)

Subsystem: Cyanoamino acid metabolism